RNA processing > mRNA silencing > miRNA pathway > miRNA recruiting factor (AGO1/AGO10)
Zea mays, MapMan bin assignment (PLAZA 5.0)

Identifier: 16.9.2.7
Parent bin: RNA processing > mRNA silencing > miRNA pathway

Genes assigned to this bin (7):
LOC103641968 LOC100384364 LOC100193970 LOC103629795 LOC103629289 LOC103626484 LOC100304327
